Protoheme biosynthesis in Liquorilactobacillus mali KCTC 3596 = DSM 20444

Class: Porphyrin-containing compound metabolism. Proteins placed by automatic annotation (unreviewed entries).

Member: coproporphyrin ferrochelatase (EC 4.99.1.9). Genes: cpfC (FD00_GL000268, A0A0R2E1P7)
  Fe-coproporphyrin III + 2 H(+) = coproporphyrin III + Fe(2+) [RHEA:49572]
